# LOC_Os02g43300 targets (part 2 of 2)

Organism: Oryza sativa Japonica Group
Source: PlantRegMap

Genes with the motif in their promoter, continued:
LOC_Os07g16510, LOC_Os12g20430, LOC_Os04g40730, LOC_Os11g43590, LOC_Os03g13690, LOC_Os07g04480, LOC_Os04g01070, LOC_Os09g31522, LOC_Os10g27300, LOC_Os06g15370, LOC_Os10g21346, LOC_Os03g47530, LOC_Os06g19380, LOC_Os07g48430, LOC_Os05g40410, LOC_Os05g16750, LOC_Os06g36810, LOC_Os01g49710, LOC_Os04g35700, LOC_Os12g15510, LOC_Os04g27650, ChrUn.fgenesh.gene.35, LOC_Os08g17150, LOC_Os03g55610, LOC_Os12g10000,
LOC_Os01g54160, LOC_Os05g30210, LOC_Os12g38980, LOC_Os02g33920, LOC_Os04g05770, LOC_Os04g57430, LOC_Os11g30290, LOC_Os01g01360, LOC_Os12g02840, LOC_Os05g26026, LOC_Os07g42810, LOC_Os09g36180, LOC_Os04g19510, LOC_Os10g38980, LOC_Os05g13760, LOC_Os09g22340, LOC_Os07g33620, LOC_Os04g08550, LOC_Os04g11930, LOC_Os07g17040, LOC_Os02g49860, LOC_Os01g65780, LOC_Os05g48040, LOC_Os02g13370, LOC_Os06g21620,
LOC_Os02g57040, LOC_Os07g14400, LOC_Os06g41260, LOC_Os08g26230, LOC_Os03g17020, LOC_Os04g09430, LOC_Os12g11230, LOC_Os12g40279, LOC_Os01g11160, LOC_Os01g39970, LOC_Os11g45290, LOC_Os07g42420, LOC_Os06g38920, LOC_Os10g02330, LOC_Os11g38680, LOC_Os03g31446, LOC_Os09g02170, ChrUn.fgenesh.gene.9, LOC_Os11g30460, LOC_Os02g56700, LOC_Os09g04880, LOC_Os01g50760, LOC_Os12g03440, LOC_Os07g30530, LOC_Os10g13914,
LOC_Os08g18850, LOC_Os12g30110, LOC_Os05g48190, LOC_Os03g04890, LOC_Os10g22430, LOC_Os03g20910, LOC_Os08g28980, LOC_Os09g18020, LOC_Os03g09940, LOC_Os01g71270, LOC_Os07g28470, LOC_Os07g14700, LOC_Os08g04840, LOC_Os08g12990, LOC_Os09g31466, LOC_Os04g37590, LOC_Os01g27300, LOC_Os03g47120, LOC_Os05g31950, LOC_Os09g16080, LOC_Os02g18340, LOC_Os06g30240, LOC_Os06g30830, LOC_Os07g15650, LOC_Os05g50090,
LOC_Os03g11130, LOC_Os07g08270, LOC_Os06g14680, LOC_Os03g30890, LOC_Os03g17560, LOC_Os05g50730, LOC_Os11g47520, LOC_Os04g49394, LOC_Os03g34090, LOC_Os01g61310, LOC_Os10g31970, LOC_Os01g73940, LOC_Os03g49126, LOC_Os03g43070, LOC_Os05g33110, LOC_Os12g06140, LOC_Os09g22000, LOC_Os08g14364, LOC_Os10g32670, LOC_Os11g26410, LOC_Os08g44800, LOC_Os03g06170, LOC_Os02g57690, LOC_Os06g46240, LOC_Os06g16760,
LOC_Os03g16780, LOC_Os12g36170, LOC_Os06g41730, LOC_Os02g33620, LOC_Os02g39200, LOC_Os11g14140, LOC_Os10g33830, LOC_Os12g39280, LOC_Os03g31934, LOC_Os03g34300, LOC_Os05g26080, LOC_Os05g33620, LOC_Os04g14640, LOC_Os05g50490, LOC_Os03g18300, LOC_Os05g23210, LOC_Os08g27580, LOC_Os10g05390, LOC_Os03g31890, LOC_Os07g13370, LOC_Os11g24740, LOC_Os01g70040, LOC_Os04g15590, LOC_Os07g40020, LOC_Os03g55470,
LOC_Os11g26760, LOC_Os04g26910, LOC_Os03g53480, LOC_Os07g48720, LOC_Os02g50600, LOC_Os06g48660, LOC_Os01g31890, LOC_Os08g38470, LOC_Os02g51240, LOC_Os02g39080, LOC_Os11g42890, LOC_Os05g38180, LOC_Os02g39190, LOC_Os02g08500, LOC_Os04g45110, LOC_Os06g25950, LOC_Os02g01950, LOC_Os03g30880, LOC_Os11g11980, LOC_Os05g05530, LOC_Os01g20720, LOC_Os10g18220, LOC_Os10g29620, LOC_Os06g14390, LOC_Os04g37600,
LOC_Os11g32100, LOC_Os07g22880, LOC_Os10g42260, LOC_Os04g16870, LOC_Os07g48640, LOC_Os07g30250, LOC_Os12g29560, LOC_Os06g42780, LOC_Os09g14530, LOC_Os09g11890, LOC_Os04g50040, LOC_Os04g59430, LOC_Os09g38630, LOC_Os10g35520, LOC_Os06g21270, LOC_Os12g10180, LOC_Os04g29450, LOC_Os05g26770, LOC_Os06g41590, LOC_Os08g23040, LOC_Os11g08220, LOC_Os05g00996, LOC_Os01g08520, LOC_Os08g08880, LOC_Os09g07400,
LOC_Os08g43334, LOC_Os05g37450, LOC_Os12g29570, LOC_Os12g28065, LOC_Os07g17260, LOC_Os03g44260, ACA1, LOC_Os10g25544, LOC_Os05g32990, LOC_Os07g14590, LOC_Os03g59240, LOC_Os10g26550, LOC_Os03g44610, LOC_Os04g53606, LOC_Os03g60220, LOC_Os12g37080, LOC_Os08g25090, LOC_Os11g39140, LOC_Os02g03100, LOC_Os07g08120, LOC_Os02g47360, LOC_Os07g07974, LOC_Os03g43710, LOC_Os03g17860, LOC_Os11g43560,
LOC_Os05g01550, LOC_Os02g42360, LOC_Os05g26049, LOC_Os08g30820, LOC_Os06g17020, LOC_Os06g10730, LOC_Os06g37670, LOC_Os02g24970, LOC_Os10g37180, LOC_Os10g21190, LOC_Os09g06250, LOC_Os11g37920, LOC_Os12g08950, LOC_Os06g35980, LOC_Os01g57890, LOC_Os01g01150, LOC_Os04g20120, LOC_Os07g18720, LOC_Os06g44034, LOC_Os05g07170, LOC_Os09g32690, LOC_Os04g14410, LOC_Os04g37850, LOC_Os11g15510, LOC_Os08g02440,
LOC_Os04g39590, LOC_Os11g32710, LOC_Os01g34320, LOC_Os03g22870, LOC_Os07g32530, LOC_Os02g03550, LOC_Os12g06410, LOC_Os02g02670, LOC_Os02g47870, LOC_Os04g44110, LOC_Os12g30690, LOC_Os10g31680, LOC_Os07g41120, LOC_Os12g02100, LOC_Os02g07210, LOC_Os01g04150, LOC_Os12g11720, LOC_Os09g21280, LOC_Os01g63990, LOC_Os05g08040, LOC_Os01g41510, LOC_Os07g23770, LOC_Os01g08890, LOC_Os01g01640, LOC_Os02g06670,
LOC_Os05g02530, LOC_Os07g40810, LOC_Os06g06370, LOC_Os08g15230, LOC_Os09g09160, LOC_Os09g27400, LOC_Os11g02770, LOC_Os08g28160, LOC_Os06g47190, LOC_Os06g13030, LOC_Os07g38060, LOC_Os06g20650, LOC_Os04g03300, LOC_Os03g04545, LOC_Os02g27960, LOC_Os06g05480, LOC_Os06g01690, LOC_Os08g41670, LOC_Os02g06910, LOC_Os08g40890, LOC_Os06g23390, LOC_Os02g46200, LOC_Os09g01880, LOC_Os08g29510, LOC_Os01g03190,
LOC_Os01g74300, LOC_Os08g17060, LOC_Os04g47160, LOC_Os07g46560, LOC_Os08g09090, LOC_Os08g36020, LOC_Os07g35230, LOC_Os02g40640, LOC_Os12g43550, LOC_Os11g37590, LOC_Os07g09950, LOC_Os05g15680, LOC_Os03g10640, LOC_Os09g02300, LOC_Os01g40700, LOC_Os11g44770, LOC_Os09g13770, LOC_Os06g12870, LOC_Os08g40840, LOC_Os03g45770, LOC_Os12g11930, LOC_Os05g31340, LOC_Os02g40440, LOC_Os08g15170, LOC_Os10g03710,
LOC_Os07g12030, LOC_Os01g14320, LOC_Os03g40610, LOC_Os02g04530, LOC_Os03g48940, LOC_Os10g06510, LOC_Os02g03370, LOC_Os12g12750, LOC_Os08g04010, LOC_Os07g07950, LOC_Os07g01820, LOC_Os03g55410, LOC_Os06g13900, LOC_Os05g35380, LOC_Os09g03030, LOC_Os10g36729, LOC_Os06g47440, LOC_Os01g05460, LOC_Os06g49020, LOC_Os08g44470, LOC_Os06g50040, LOC_Os08g39410, LOC_Os04g55100, LOC_Os06g11790, LOC_Os02g56590,
LOC_Os05g06300, LOC_Os07g27480, LOC_Os08g43370, LOC_Os03g36910, LOC_Os08g04560, LOC_Os02g32120, LOC_Os03g40510, LOC_Os07g06600, LOC_Os08g03002, LOC_Os10g04000, LOC_Os02g37960, LOC_Os02g10760, LOC_Os11g36570, LOC_Os04g20790, LOC_Os05g33270, LOC_Os10g32520, LOC_Os02g21870, LOC_Os02g26960, LOC_Os11g43640, LOC_Os01g43090, LOC_Os04g35650, LOC_Os10g29660, LOC_Os07g31020, LOC_Os03g11230, LOC_Os07g32790,
LOC_Os10g20794, LOC_Os01g70670, LOC_Os04g46940, LOC_Os01g39860, LOC_Os03g63560, LOC_Os05g08720, LOC_Os06g37630, LOC_Os07g13060, LOC_Os12g04870, LOC_Os04g31670, LOC_Os07g41410, LOC_Os08g43680, LOC_Os02g06290, LOC_Os12g26260, LOC_Os05g43140, LOC_Os09g26370, LOC_Os02g05510, LOC_Os01g15700, LOC_Os02g29760, LOC_Os06g11840, LOC_Os03g48904, TDR, LOC_Os04g48020, LOC_Os11g16390, LOC_Os02g33220,
LOC_Os03g49380, LOC_Os01g18570, LOC_Os08g10440, LOC_Os12g05690, LOC_Os03g21590, LOC_Os05g37170, LOC_Os05g05260, LOC_Os02g51160, LOC_Os11g36770, LOC_Os06g44670, LOC_Os03g12320, LOC_Os10g10130, LOC_Os03g06410, LOC_Os08g38260, LOC_Os11g38360, LOC_Os06g26000, LOC_Os10g13430, LOC_Os04g18190, LOC_Os04g22020, LOC_Os06g01240, LOC_Os01g65890, LOC_Os07g34680, LOC_Os02g24270, LOC_Os04g32130, LOC_Os01g10400,
LOC_Os08g03330, LOC_Os09g25250, LOC_Os01g37420, LOC_Os03g07140, LOC_Os11g29760, LOC_Os06g28730, LOC_Os03g44690, LOC_Os08g39100, LOC_Os07g05040, LOC_Os10g01510, LOC_Os07g12940, LOC_Os06g42570, LOC_Os03g11160, LOC_Os07g11420, LOC_Os02g31020, ChrUn.fgenesh.gene.10, LOC_Os02g09840, LOC_Os06g40850, LOC_Os04g28750, LOC_Os12g14939, LOC_Os04g02080, LOC_Os07g28430, LOC_Os12g14580, LOC_Os05g45930, LOC_Os10g33430,
LOC_Os03g57050, LOC_Os10g03220, LOC_Os06g28700, LOC_Os09g03310, LOC_Os10g40030, LOC_Os10g07110, LOC_Os02g58260, LOC_Os03g26000, LOC_Os12g27254, LOC_Os12g42530, LOC_Os11g14050, LOC_Os04g39430, LOC_Os04g54210, LOC_Os08g24980, LOC_Os09g24330, LOC_Os01g14080, LOC_Os01g22070, LOC_Os06g07410, LOC_Os11g36020, LOC_Os04g03310, LOC_Os01g08010, LOC_Os06g51500, LOC_Os10g27230, LOC_Os03g43900, LOC_Os06g42790,
LOC_Os02g34160, LOC_Os04g31640, LOC_Os12g43960, LOC_Os11g35080, LOC_Os03g56070, LOC_Os07g08900, LOC_Os01g40470, LOC_Os10g01134, LOC_Os11g38850, LOC_Os11g41710, LOC_Os06g03440, LOC_Os03g24020, LOC_Os12g15410, LOC_Os02g29580, LOC_Os02g33670, LOC_Os02g10380, LOC_Os08g27540, LOC_Os03g33770, LOC_Os09g16470, LOC_Os03g16880, LOC_Os03g59640, LOC_Os10g06860, LOC_Os10g24094, LOC_Os02g51799, LOC_Os08g05770,
LOC_Os06g09560, LOC_Os03g48200, LOC_Os02g51600, LOC_Os12g38660, LOC_Os02g18670, LOC_Os03g28010, LOC_Os10g30670, LOC_Os12g13730, LOC_Os10g30690, LOC_Os06g30480, LOC_Os03g57430, LOC_Os08g04250, LOC_Os11g01830, LOC_Os10g21880, LOC_Os05g35800, LOC_Os12g23170, LOC_Os06g44910, LOC_Os03g21600, LOC_Os09g09390, LOC_Os04g44924, LOC_Os06g40450, LOC_Os10g35660, LOC_Os01g40400, LOC_Os09g15870, LOC_Os12g32870,
LOC_Os01g43120, LOC_Os01g19950, LOC_Os02g38010, LOC_Os02g17240, LOC_Os10g10410, LOC_Os03g19570, LOC_Os03g57770, LOC_Os02g42300, LOC_Os08g36140, LOC_Os08g34720, LOC_Os07g47070, LOC_Os06g36440, LOC_Os02g52460, LOC_Os01g34140, LOC_Os03g29430, LOC_Os07g31220, LOC_Os08g35720, LOC_Os08g44460, LOC_Os10g39700, LOC_Os04g42920, LOC_Os08g44970, LOC_Os05g11330, LOC_Os02g37130, LOC_Os04g17080, LOC_Os06g10360,
LOC_Os04g37530, LOC_Os01g29290, LOC_Os04g16826, LOC_Os10g30760, LOC_Os03g37954, LOC_Os04g11040, LOC_Os01g25320, LOC_Os07g39600, LOC_Os05g12660, LOC_Os01g13560, LOC_Os12g35395, LOC_Os03g62290, LOC_Os02g26550, LOC_Os07g24010, LOC_Os10g21344, LOC_Os04g37980, LOC_Os09g24416, LOC_Os04g37410, LOC_Os05g04150, LOC_Os10g03260, LOC_Os10g41930, LOC_Os02g01220, LOC_Os05g38950, LOC_Os06g49090, LOC_Os06g35050,
LOC_Os10g11454, LOC_Os07g16364, LOC_Os06g39640, LOC_Os02g14570, LOC_Os08g42040, LOC_Os12g03680, LOC_Os06g19750, LOC_Os06g34450, LOC_Os01g34960, LOC_Os10g03620, LOC_Os05g31520, LOC_Os07g03120, LOC_Os01g09790, LOC_Os04g13620, LOC_Os01g63770, LOC_Os05g31020, LOC_Os10g26280, LOC_Os12g03500, LOC_Os04g56995, LOC_Os02g05990, LOC_Os03g42400, LOC_Os01g28440, LOC_Os02g20920, LOC_Os08g04630, LOC_Os06g06000,
LOC_Os06g50360, LOC_Os04g10400, LOC_Os02g42170, LOC_Os03g10980, LOC_Os04g27500, LOC_Os05g01600, LOC_Os12g12810, LOC_Os11g13780, LOC_Os07g44210, LOC_Os12g25320, LOC_Os06g36210, LOC_Os04g02510, LOC_Os01g29350, LOC_Os06g42890, LOC_Os09g36930, LOC_Os11g16640, LOC_Os04g41110, LOC_Os07g10090, LOC_Os02g25170, LOC_Os10g38940, LOC_Os04g52830, LOC_Os01g49000, LOC_Os09g11480, LOC_Os09g11530, LOC_Os04g56480,
LOC_Os01g27440, LOC_Os12g08100, LOC_Os05g27850, LOC_Os08g08380, LOC_Os03g18760, LOC_Os03g59430, LOC_Os02g39130, LOC_Os10g23020, LOC_Os08g25570, LOC_Os09g33600, LOC_Os10g28840, LOC_Os12g13330, LOC_Os02g16450, LOC_Os02g04915, LOC_Os06g47640, LOC_Os05g14700, LOC_Os06g08820, LOC_Os09g28650, LOC_Os01g17402, LOC_Os05g31350, LOC_Os10g42160, LOC_Os06g10660, LOC_Os05g09230, LOC_Os06g40970, LOC_Os11g16280,
LOC_Os01g39690, LOC_Os03g48090, LOC_Os02g01355, LOC_Os03g31706, LOC_Os02g09470, LOC_Os04g43660, LOC_Os11g18490, LOC_Os05g07980, LOC_Os01g01720, LOC_Os03g27730, LOC_Os07g28400, LOC_Os04g10880, LOC_Os05g38590, LOC_Os07g49360, LOC_Os05g49650, LOC_Os04g01940, LOC_Os05g45740, LOC_Os10g34614, LOC_Os09g17850, LOC_Os02g51270, LOC_Os11g37890, NAL1, LOC_Os03g04260, LOC_Os11g03070, LOC_Os09g27460,
LOC_Os10g37740, LOC_Os03g60710, LOC_Os09g10210, LOC_Os01g35160, LOC_Os04g29370, LOC_Os03g11480, LOC_Os12g11830, LOC_Os08g03910, LOC_Os04g22450, LOC_Os01g08140, LOC_Os06g29560, LOC_Os07g44070, LOC_Os06g35100, LOC_Os01g74040, LOC_Os12g18020, LOC_Os07g41439, LOC_Os07g48830, LOC_Os04g38750, LOC_Os09g28470, LOC_Os08g37420, SPO11-1, LOC_Os09g37570, LOC_Os10g22380, LOC_Os11g25510, LOC_Os02g12650,
LOC_Os02g39810, LOC_Os04g52030, LOC_Os07g11990, LOC_Os02g53870, LOC_Os02g01940, LOC_Os07g22950, LOC_Os07g49020, LOC_Os04g16220, LOC_Os11g43070, LOC_Os09g33580, LOC_Os08g14360, LOC_Os04g41270, LOC_Os12g06650, LOC_Os01g69910, LOC_Os05g06960, LOC_Os06g41460, LOC_Os10g42410, LOC_Os01g20840, LOC_Os11g37690, LOC_Os10g24020, LOC_Os03g47990, LOC_Os01g46120, LOC_Os09g36990, LOC_Os02g30740, LOC_Os01g11620,
LOC_Os09g32600, LOC_Os08g36280, LOC_Os03g34270, LOC_Os05g06420, LOC_Os12g29160, LOC_Os02g32630, LOC_Os03g20120, LOC_Os02g24354, LOC_Os10g27380, LOC_Os10g39090, LOC_Os12g39270, LOC_Os08g08630, LOC_Os06g08530, LOC_Os08g26090, LOC_Os09g29060, LOC_Os12g43410, LOC_Os05g50560, LOC_Os04g50860, LOC_Os02g14670, LOC_Os11g07230, LOC_Os10g21620, LOC_Os11g17580, LOC_Os03g53230, LOC_Os01g49550, LOC_Os03g28175,
LOC_Os08g09450, LOC_Os05g28960, LOC_Os06g11330, LOC_Os10g24330, LOC_Os12g17470, LOC_Os11g26040, LOC_Os10g24360, LOC_Os12g17340, LOC_Os01g60250, LOC_Os12g25450, LOC_Os10g36880, LOC_Os08g44350, LOC_Os04g43020, LOC_Os10g29100, LOC_Os04g13160, PP2C53, LOC_Os06g26040, LOC_Os02g33450, LOC_Os06g29120, LOC_Os04g32870, LOC_Os01g28660, LOC_Os10g04460, LOC_Os03g30860, LOC_Os03g14560, LOC_Os10g35510,
LOC_Os04g49500, LOC_Os03g01160, LOC_Os11g41020, LOC_Os08g08084, LOC_Os11g40315, LOC_Os06g44390, LOC_Os08g15940, LOC_Os09g19760, LOC_Os12g18729, LOC_Os08g31140, LOC_Os12g08980, LOC_Os08g25860, LOC_Os07g13210, LOC_Os07g35240, LOC_Os08g41280, LOC_Os03g45920, LOC_Os07g23610, LOC_Os07g37530, LOC_Os05g40140, LOC_Os08g05470, LOC_Os07g27450, LOC_Os11g24890, LOC_Os08g29280, LOC_Os07g05480, LOC_Os06g33000,
LOC_Os04g13130, LOC_Os09g21689, MFT2, LOC_Os08g13090, LOC_Os07g08930, LOC_Os01g24140, LOC_Os11g13990, LOC_Os08g11470, LOC_Os04g34330, LOC_Os05g11670, LOC_Os01g19600, LOC_Os08g33030, LOC_Os04g31230, LOC_Os10g41520, LOC_Os07g22940, LOC_Os09g39020, LOC_Os10g39910, LOC_Os03g22210, LOC_Os03g58980, LOC_Os09g08580, LOC_Os01g67890, LOC_Os07g04600, LOC_Os03g62450, LOC_Os04g44000, LOC_Os12g42020,
LOC_Os07g42150, LOC_Os04g38300, LOC_Os07g47850, LOC_Os08g18730, LOC_Os07g10440, LOC_Os02g54710, LOC_Os04g27430, LOC_Os08g39270, LOC_Os04g37970, LOC_Os06g21720, LOC_Os08g33300, LOC_Os06g48690, LOC_Os12g44360, LOC_Os07g30130, LOC_Os08g33140, LOC_Os11g12730, LOC_Os11g46150, LOC_Os08g07340, LOC_Os07g22504, LOC_Os02g46900, LOC_Os10g18364, LOC_Os02g05530, LOC_Os01g19880, LOC_Os01g07080, LOC_Os04g16838,
LOC_Os03g25500, LOC_Os04g06070, LOC_Os01g50750, LOC_Os02g47950, LOC_Os04g01650, LOC_Os09g29740, LOC_Os08g34360, LOC_Os12g07520, LOC_Os11g12300, LOC_Os11g31600, LOC_Os08g21879, LOC_Os10g23310, LOC_Os11g31420, LOC_Os04g31170, LOC_Os12g02440, LOC_Os12g39220, LOC_Os03g35640, LOC_Os06g47770, LOC_Os06g10200, LOC_Os08g40790, LOC_Os04g33460, LOC_Os04g12800, LOC_Os08g33210, LOC_Os04g16824, LOC_Os08g35860,
LOC_Os07g19540, LOC_Os01g19548, LOC_Os01g59900, LOC_Os01g16280, LOC_Os03g33960, LOC_Os01g20960, LOC_Os09g16880, LOC_Os04g14500, LOC_Os06g41600, LOC_Os03g18270, LOC_Os10g06500, LOC_Os08g15510, LOC_Os06g11910, LOC_Os08g39570, LOC_Os06g01210, LOC_Os05g47630, LOC_Os06g09390, LOC_Os12g03700, LOC_Os01g11430, LOC_Os09g01720, LOC_Os11g20020, LOC_Os02g48780, LOC_Os06g50180, LOC_Os04g06340, LOC_Os09g07730,
LOC_Os02g11990, LOC_Os12g28330, LOC_Os12g14630, LOC_Os01g26960, LOC_Os10g10244, LOC_Os01g54860, LOC_Os07g17300, LOC_Os02g09620, LOC_Os05g10750, LOC_Os03g15230, LOC_Os09g24820, LOC_Os12g39640, LOC_Os04g04080, LOC_Os02g35880, LOC_Os01g08060, LOC_Os07g22720, LOC_Os07g12340, LOC_Os10g30910, LOC_Os01g41760, LOC_Os10g18180, LOC_Os12g37660, LOC_Os03g37580, LOC_Os01g57004, LOC_Os12g14110, LOC_Os07g40170,
LOC_Os02g38350, LOC_Os05g22712, LOC_Os04g41830, LOC_Os01g11500, LOC_Os10g36870, LOC_Os01g49560, LOC_Os03g02440, LOC_Os05g25974, LOC_Os05g51760, LOC_Os02g38000, LOC_Os06g16200, LOC_Os09g14390, LOC_Os11g06090, LOC_Os04g05610, LOC_Os10g21910, LOC_Os01g14010, LOC_Os01g21220, LOC_Os01g66860, LOC_Os08g45000, LOC_Os03g13230, LOC_Os04g07510, LOC_Os09g06790, LOC_Os03g55090, LOC_Os02g54500, LOC_Os04g10480,
LOC_Os04g28040, LOC_Os03g62230, LOC_Os07g32600, LOC_Os10g18070, LOC_Os11g38860, LOC_Os12g30130, LOC_Os07g04110, LOC_Os06g11070, LOC_Os03g37920, LOC_Os08g04580, LOC_Os06g20770, LOC_Os07g04310, LOC_Os07g39580, LOC_Os12g38795, LOC_Os12g12290, LOC_Os04g46030, LOC_Os04g27700, LOC_Os05g07640, LOC_Os08g16000, LOC_Os01g57920, LOC_Os11g30620, LOC_Os01g68740, LOC_Os08g31950, LOC_Os02g32360, LOC_Os04g17500,
LOC_Os03g31670, LOC_Os08g26220, LOC_Os05g04690, LOC_Os05g32760, LOC_Os11g08110, LOC_Os01g16890, LOC_Os05g37920, LOC_Os05g07626, LOC_Os03g08880, LOC_Os06g29430, LOC_Os06g36230, LOC_Os03g56430, LOC_Os08g04350, LOC_Os07g03760, LOC_Os05g12260, LOC_Os02g10310, LOC_Os12g36630, LOC_Os09g25340, LOC_Os07g37510, LOC_Os03g44100, LOC_Os06g20090, LOC_Os01g67200, LOC_Os06g07420, LOC_Os06g24040, LOC_Os03g51380,
LOC_Os12g04520, LOC_Os09g11400, LOC_Os07g36570, LOC_Os06g40600, LOC_Os03g58170, LOC_Os03g42780, LOC_Os01g23360, LOC_Os07g23110, LOC_Os01g67350, LOC_Os03g24070, LOC_Os08g43510, LOC_Os03g11150, LOC_Os01g08360, LOC_Os12g05780, LOC_Os10g01100, LOC_Os05g51450, LOC_Os04g09410, LOC_Os07g05780, LOC_Os04g35630, LOC_Os05g25030, LOC_Os11g08314, LOC_Os12g02810, LOC_Os06g44690, LOC_Os11g41650, LOC_Os04g15870,
LOC_Os02g54360, LOC_Os01g74310, LOC_Os05g27230, LOC_Os01g49930, LOC_Os12g41590, LOC_Os11g35610, LOC_Os01g53540, LOC_Os01g39050, LOC_Os11g04240, LOC_Os01g41040, LOC_Os05g08810, LOC_Os12g33230, LOC_Os06g04100, LOC_Os07g28780, LOC_Os04g56300, LOC_Os10g38790, LOC_Os07g38820, LOC_Os12g30030, LOC_Os02g22210, LOC_Os04g23290, LOC_Os08g05190, LOC_Os11g42520, LOC_Os06g30740, LOC_Os07g16960, LOC_Os02g08460,
LOC_Os03g02120, LOC_Os07g38080, LOC_Os05g08470, LOC_Os07g17970, LOC_Os06g44880, LOC_Os01g08260, LOC_Os12g02760, LOC_Os09g34190, LOC_Os09g06710, LOC_Os01g46700, LOC_Os12g24260, LOC_Os07g25700, LOC_Os06g34360, LOC_Os03g58990, LOC_Os02g58640, LOC_Os11g36620, LOC_Os08g33950, LOC_Os01g38380, LOC_Os08g18740, LOC_Os05g05150, LOC_Os02g09170, LOC_Os06g37750, LOC_Os03g55950, LOC_Os09g37850, LOC_Os04g20540,
LOC_Os04g59400, LOC_Os10g29570, LOC_Os11g44420, LOC_Os09g27590, LOC_Os05g14720, LOC_Os04g38480, LOC_Os01g15070, LOC_Os08g37570, LOC_Os01g49180, LOC_Os10g15310, LOC_Os01g57220, LOC_Os09g27160, LOC_Os10g13560, LOC_Os06g36640, LOC_Os04g52400, LOC_Os03g31010, LOC_Os11g17840, LOC_Os10g40580, LOC_Os07g28370, LOC_Os03g28230, LOC_Os10g26420, LOC_Os06g20500, LOC_Os07g28660, LOC_Os06g40415, LOC_Os12g12590,
LOC_Os01g33980, LOC_Os02g38870, LOC_Os03g02640, LOC_Os11g11490, LOC_Os05g41950, LOC_Os05g25800, LOC_Os07g34570, LOC_Os10g35470, LOC_Os08g25720
